# Purine metabolism - Acinetobacter radioresistens
KEGG pathway arj00230
Organism: Acinetobacter radioresistens (Prokaryotes > Bacteria > other Gammaproteobacteria > Acinetobacter)
Projected from a reference pathway through KEGG orthologs, so not all of it need apply to this organism.
Class: Metabolism > Nucleotide metabolism

De novo purine biosynthesis, PRPP + glutamine => IMP (module M00048, complete in this genome)
1) 5-Phospho-alpha-D-ribose 1-diphosphate + L-Glutamine => 5-Phosphoribosylamine. 5-Phosphoribosylamine + Diphosphate + L-Glutamate <=> L-Glutamine + 5-Phospho-alpha-D-ribose 1-diphosphate + H2O (R01072, EC 2.4.2.14). Catalysed by amidophosphoribosyltransferase: DOM24_04800.
2) 5-Phosphoribosylamine => 5'-Phosphoribosylglycinamide. ATP + 5-Phosphoribosylamine + Glycine <=> ADP + Orthophosphate + 5'-Phosphoribosylglycinamide (R04144, EC 6.3.4.13). Catalysed by phosphoribosylamine---glycine ligase: DOM24_04890.
3) 5'-Phosphoribosylglycinamide => 5'-Phosphoribosyl-N-formylglycinamide. 10-Formyltetrahydrofolate + 5'-Phosphoribosylglycinamide <=> Tetrahydrofolate + 5'-Phosphoribosyl-N-formylglycinamide (R04325, EC 2.1.2.2). Catalysed by phosphoribosylglycinamide formyltransferase 1: DOM24_09590. Alternatively: Formate + ATP + 5'-Phosphoribosylglycinamide <=> ADP + Orthophosphate + 5'-Phosphoribosyl-N-formylglycinamide (R06974, EC 6.3.1.21). Catalysed by phosphoribosylglycinamide formyltransferase 2: DOM24_08075.
4) 5'-Phosphoribosyl-N-formylglycinamide => 2-(Formamido)-N1-(5'-phosphoribosyl)acetamidine. ATP + 5'-Phosphoribosyl-N-formylglycinamide + L-Glutamine + H2O <=> ADP + Orthophosphate + 2-(Formamido)-N1-(5'-phosphoribosyl)acetamidine + L-Glutamate (R04463, EC 6.3.5.3). Catalysed by phosphoribosylformylglycinamidine synthase: DOM24_09465.
5) 2-(Formamido)-N1-(5'-phosphoribosyl)acetamidine => Aminoimidazole ribotide. ATP + 2-(Formamido)-N1-(5'-phosphoribosyl)acetamidine <=> ADP + Orthophosphate + Aminoimidazole ribotide (R04208, EC 6.3.3.1). Catalysed by phosphoribosylformylglycinamidine cyclo-ligase: DOM24_09585.
6) Aminoimidazole ribotide => 5-Carboxyamino-1-(5-phospho-D-ribosyl)imidazole. ATP + Aminoimidazole ribotide + HCO3- <=> ADP + Orthophosphate + 5-Carboxyamino-1-(5-phospho-D-ribosyl)imidazole (R07404, EC 6.3.4.18). Catalysed by 5-(carboxyamino)imidazole ribonucleotide synthase: DOM24_14395.
7) 5-Carboxyamino-1-(5-phospho-D-ribosyl)imidazole <=> 1-(5-Phospho-D-ribosyl)-5-amino-4-imidazolecarboxylate (R07405, EC 5.4.99.18). Catalysed by 5-(carboxyamino)imidazole ribonucleotide mutase: purE (DOM24_14400).
8) 1-(5-Phospho-D-ribosyl)-5-amino-4-imidazolecarboxylate <=> 1-(5'-Phosphoribosyl)-5-amino-4-(N-succinocarboxamide)-imidazole. ATP + 1-(5-Phospho-D-ribosyl)-5-amino-4-imidazolecarboxylate + L-Aspartate <=> ADP + Orthophosphate + 1-(5'-Phosphoribosyl)-5-amino-4-(N-succinocarboxamide)-imidazole (R04591, EC 6.3.2.6). Catalysed by phosphoribosylaminoimidazole-succinocarboxamide synthase: DOM24_14065.
9) 1-(5'-Phosphoribosyl)-5-amino-4-(N-succinocarboxamide)-imidazole <=> 1-(5'-Phosphoribosyl)-5-amino-4-imidazolecarboxamide. 1-(5'-Phosphoribosyl)-5-amino-4-(N-succinocarboxamide)-imidazole <=> Fumarate + 1-(5'-Phosphoribosyl)-5-amino-4-imidazolecarboxamide (R04559, EC 4.3.2.2). Catalysed by adenylosuccinate lyase: DOM24_04415.
10) 1-(5'-Phosphoribosyl)-5-amino-4-imidazolecarboxamide => 1-(5'-Phosphoribosyl)-5-formamido-4-imidazolecarboxamide. 10-Formyltetrahydrofolate + 1-(5'-Phosphoribosyl)-5-amino-4-imidazolecarboxamide <=> Tetrahydrofolate + 1-(5'-Phosphoribosyl)-5-formamido-4-imidazolecarboxamide (R04560, EC 2.1.2.3). Catalysed by phosphoribosylaminoimidazolecarboxamide formyltransferase / IMP cyclohydrolase: purH (DOM24_04895).
11) 1-(5'-Phosphoribosyl)-5-formamido-4-imidazolecarboxamide <=> IMP. IMP + H2O <=> 1-(5'-Phosphoribosyl)-5-formamido-4-imidazolecarboxamide (R01127, EC 3.5.4.10). Catalysed by phosphoribosylaminoimidazolecarboxamide formyltransferase / IMP cyclohydrolase: purH.

Guanine ribonucleotide biosynthesis, IMP => GDP,GTP (module M00050, complete in this genome)
1) IMP => Xanthosine 5'-phosphate. IMP + NAD+ + H2O <=> Xanthosine 5'-phosphate + NADH + H+ (R01130, EC 1.1.1.205). Catalysed by IMP dehydrogenase: DOM24_13690.
2) Xanthosine 5'-phosphate => GMP. ATP + Xanthosine 5'-phosphate + Ammonia <=> AMP + Diphosphate + GMP (R01230, EC 6.3.5.2). Catalysed by GMP synthase (glutamine-hydrolysing): DOM24_07915, DOM24_00370. Alternatively: ATP + Xanthosine 5'-phosphate + L-Glutamine + H2O <=> AMP + Diphosphate + GMP + L-Glutamate (R01231, EC 6.3.5.2). Catalysed by GMP synthase (glutamine-hydrolysing): DOM24_07915, DOM24_00370.
3) GMP <=> GDP. ATP + GMP <=> ADP + GDP (R00332, EC 2.7.4.8). Catalysed by guanylate kinase: DOM24_13105.
4) GDP <=> GTP. ATP + GDP <=> ADP + GTP (R00330, EC 2.7.4.6). Catalysed by nucleoside-diphosphate kinase: DOM24_02090.

Adenine ribonucleotide biosynthesis, IMP => ADP,ATP (module M00049, complete in this genome)
1) IMP => N6-(1,2-Dicarboxyethyl)-AMP. GTP + IMP + L-Aspartate <=> GDP + Orthophosphate + N6-(1,2-Dicarboxyethyl)-AMP (R01135, EC 6.3.4.4). Catalysed by adenylosuccinate synthase: DOM24_04640.
2) N6-(1,2-Dicarboxyethyl)-AMP => AMP. N6-(1,2-Dicarboxyethyl)-AMP <=> Fumarate + AMP (R01083, EC 4.3.2.2). Catalysed by adenylosuccinate lyase: DOM24_04415.
3) AMP <=> ADP. ATP + AMP <=> 2 ADP (R00127, EC 2.7.4.3). Catalysed by adenylate kinase: DOM24_10095.
4) ADP <=> ATP. ATP + NDP <=> ADP + Nucleoside triphosphate (R00331, EC 2.7.4.6). Catalysed by nucleoside-diphosphate kinase: DOM24_02090.

Deoxyribonucleotide biosynthesis, ADP/GDP/CDP/UDP => dATP/dGTP/dCTP/dUTP (module M00053, complete in this genome)
1) ADP => dADP. dADP + Thioredoxin disulfide + H2O <=> Thioredoxin + ADP (R02017, EC 1.17.4.1). Catalysed by ribonucleoside-diphosphate reductase alpha chain: DOM24_11870; ribonucleoside-diphosphate reductase beta chain: DOM24_11880.
2) dADP <=> dATP. ATP + dADP <=> ADP + dATP (R01137, EC 2.7.4.6). Catalysed by nucleoside-diphosphate kinase: DOM24_02090.
3) New starting compound: GDP => dGDP. dGDP + Thioredoxin disulfide + H2O <=> GDP + Thioredoxin (R02019, EC 1.17.4.1). Catalysed by ribonucleoside-diphosphate reductase alpha chain: DOM24_11870; ribonucleoside-diphosphate reductase beta chain: DOM24_11880.
4) dGDP <=> dGTP. ATP + dGDP <=> ADP + dGTP (R01857, EC 2.7.4.6). Catalysed by nucleoside-diphosphate kinase: DOM24_02090.
5) New starting compound: CDP => dCDP. dCDP + Thioredoxin disulfide + H2O <=> Thioredoxin + CDP (R02024, EC 1.17.4.1). Catalysed by ribonucleoside-diphosphate reductase alpha chain: DOM24_11870; ribonucleoside-diphosphate reductase beta chain: DOM24_11880.
6) dCDP => dCTP. ATP + dCDP <=> ADP + dCTP (R02326, EC 2.7.4.6). Catalysed by nucleoside-diphosphate kinase: DOM24_02090.
7) New starting compound: UDP => dUDP. dUDP + Thioredoxin disulfide + H2O <=> Thioredoxin + UDP (R02018, EC 1.17.4.1). Catalysed by ribonucleoside-diphosphate reductase alpha chain: DOM24_11870; ribonucleoside-diphosphate reductase beta chain: DOM24_11880.
8) dUDP => dUTP. ATP + dUDP <=> ADP + dUTP (R02331, EC 2.7.4.6). Catalysed by nucleoside-diphosphate kinase: DOM24_02090.

Adenine ribonucleotide degradation, AMP => Urate (module M00958, partly present)
1) AMP => IMP. Reaction R00181. No gene is listed for this step.
2) IMP => Inosine. IMP + H2O <=> Inosine + Orthophosphate (R01126, EC 3.1.3.5, 3.1.3.-). Catalysed by 5'/3'-nucleotidase: DOM24_04455; GMP/IMP 5'-nucleotidase: DOM24_05750.
3) From the substrate of step 1: AMP => Adenosine. AMP + H2O <=> Adenosine + Orthophosphate (R00183, EC 3.1.3.5). Catalysed by 5'/3'-nucleotidase: DOM24_04455.
4) Adenosine => Inosine. Adenosine + H2O <=> Inosine + Ammonia (R01560, EC 3.5.4.4). Catalysed by purine-nucleoside/S-methyl-5'-thioadenosine phosphorylase / adenosine deaminase: pgeF (DOM24_03410).
5) Inosine <=> Hypoxanthine. Inosine + Orthophosphate <=> Hypoxanthine + alpha-D-Ribose 1-phosphate (R01863, EC 2.4.2.1). Catalysed by purine-nucleoside/S-methyl-5'-thioadenosine phosphorylase / adenosine deaminase: pgeF; purine/pyrimidine-nucleoside phosphorylase: DOM24_01165.
6) Hypoxanthine => Xanthine. Reaction R01768 or R01769. No gene is listed for this step.
7) Xanthine => Urate. Reaction R02103 or R02107. No gene is listed for this step.

Guanine ribonucleotide degradation, GMP => Urate (module M00959, partly present)
1) GMP => Guanosine. GMP + H2O <=> Guanosine + Orthophosphate (R01227, EC 3.1.3.5, 3.1.3.-). Catalysed by 5'/3'-nucleotidase: DOM24_04455; GMP/IMP 5'-nucleotidase: DOM24_05750.
2) Guanosine <=> Guanine. Guanosine + Orthophosphate <=> Guanine + alpha-D-Ribose 1-phosphate (R02147, EC 2.4.2.1). Catalysed by purine-nucleoside/S-methyl-5'-thioadenosine phosphorylase / adenosine deaminase: pgeF; purine/pyrimidine-nucleoside phosphorylase: DOM24_01165.
3) Guanine => Xanthine. Guanine + H2O <=> Xanthine + Ammonia (R01676, EC 3.5.4.3). Catalysed by guanine deaminase: guaD (DOM24_14455).
4) Xanthine => Urate. Reaction R02103 or R02107. No gene is listed for this step.

Further reactions
* 5-Hydroxyisourate => 5-Hydroxy-2-oxo-4-ureido-2,5-dihydro-1H-imidazole-5-carboxylate. 5-Hydroxyisourate + H2O <=> 5-Hydroxy-2-oxo-4-ureido-2,5-dihydro-1H-imidazole-5-carboxylate (R06601, EC 3.5.2.17). Catalysed by 5-hydroxyisourate hydrolase: uraH (DOM24_07610).
* D-Ribose 5-phosphate => 5-Phospho-alpha-D-ribose 1-diphosphate. ATP + D-Ribose 5-phosphate <=> AMP + 5-Phospho-alpha-D-ribose 1-diphosphate (R01049, EC 2.7.6.1). Catalysed by ribose-phosphate pyrophosphokinase: DOM24_03350.
* 1-(5'-Phosphoribosyl)-5-amino-4-imidazolecarboxamide <=> 5-Amino-4-imidazolecarboxyamide. 1-(5'-Phosphoribosyl)-5-amino-4-imidazolecarboxamide + Diphosphate <=> 5-Amino-4-imidazolecarboxyamide + 5-Phospho-alpha-D-ribose 1-diphosphate (R04378, EC 2.4.2.7). Catalysed by adenine phosphoribosyltransferase: DOM24_10205.
* Adenine => Hypoxanthine. Adenine + H2O <=> Hypoxanthine + Ammonia (R01244, EC 3.5.4.2). Catalysed by adenine deaminase: DOM24_04585.
* Hypoxanthine => IMP. IMP + Diphosphate <=> Hypoxanthine + 5-Phospho-alpha-D-ribose 1-diphosphate (R01132, EC 2.4.2.8). Catalysed by hypoxanthine phosphoribosyltransferase: hpt (DOM24_14460).
* dAMP <=> dADP. ATP + dAMP <=> ADP + dADP (R01547, EC 2.7.4.3). Catalysed by adenylate kinase: DOM24_10095.
* dAMP <=> Deoxyadenosine. dAMP + H2O <=> Deoxyadenosine + Orthophosphate (R02088, EC 3.1.3.5). Catalysed by 5'/3'-nucleotidase: DOM24_04455.
* AMP <=> Adenine. AMP + Diphosphate <=> Adenine + 5-Phospho-alpha-D-ribose 1-diphosphate (R00190, EC 2.4.2.7). Catalysed by adenine phosphoribosyltransferase: DOM24_10205.
* Adenosine <=> Adenine. Adenosine + Orthophosphate <=> Adenine + alpha-D-Ribose 1-phosphate (R01561, EC 2.4.2.1). Catalysed by purine-nucleoside/S-methyl-5'-thioadenosine phosphorylase / adenosine deaminase: pgeF; purine/pyrimidine-nucleoside phosphorylase: DOM24_01165.
* Xanthine => Xanthosine 5'-phosphate. Xanthosine 5'-phosphate + Diphosphate <=> Xanthine + 5-Phospho-alpha-D-ribose 1-diphosphate (R02142, EC 2.4.2.22, 2.4.2.8). Catalysed by hypoxanthine phosphoribosyltransferase: hpt; xanthine phosphoribosyltransferase: DOM24_12505.
* Xanthosine 5'-phosphate => Xanthosine. Xanthosine 5'-phosphate + H2O <=> Xanthosine + Orthophosphate (R02719, EC 3.1.3.5). Catalysed by 5'/3'-nucleotidase: DOM24_04455.
* Xanthosine <=> Xanthine. Xanthosine + Orthophosphate <=> Xanthine + alpha-D-Ribose 1-phosphate (R02297, EC 2.4.2.1). Catalysed by purine/pyrimidine-nucleoside phosphorylase: DOM24_01165.
* Urea => HCO3- + Ammonia. Urea + 2 H2O <=> HCO3- + 2 Ammonia (R13420, EC 3.5.1.5). Catalysed by urease subunit alpha: ureC (DOM24_08680); urease subunit beta: DOM24_08685; urease subunit gamma: ureA (DOM24_08690).
* P1,P4-Bis(5'-adenosyl)tetraphosphate => ADP. P1,P4-Bis(5'-adenosyl)tetraphosphate + H2O <=> 2 ADP (R00125, EC 3.6.1.41). Catalysed by bis(5'-nucleosyl)-tetraphosphatase (symmetrical): DOM24_02735.
* ATP => AMP. ATP + H2O <=> AMP + Diphosphate (R00087, EC 3.6.1.9). Catalysed by nucleoside triphosphate diphosphatase: DOM24_02450.
* ATP => 3',5'-Cyclic AMP. ATP <=> 3',5'-Cyclic AMP + Diphosphate (R00089, EC 4.6.1.1). Catalysed by adenylate cyclase: DOM24_05800.
* 3',5'-Cyclic AMP => AMP. 3',5'-Cyclic AMP + H2O <=> AMP (R00191, EC 3.1.4.53). Catalysed by 3',5'-cyclic-AMP phosphodiesterase: DOM24_00855.
* Guanine => GMP. GMP + Diphosphate <=> Guanine + 5-Phospho-alpha-D-ribose 1-diphosphate (R01229, EC 2.4.2.22, 2.4.2.8). Catalysed by hypoxanthine phosphoribosyltransferase: hpt; xanthine phosphoribosyltransferase: DOM24_12505.
* dGTP => dGMP. dGTP + H2O <=> dGMP + Diphosphate (R01855, EC 3.6.1.-). Catalysed by XTP/dITP diphosphohydrolase: rdgB (DOM24_01970).
* dGMP <=> Deoxyguanosine. dGMP + H2O <=> Deoxyguanosine + Orthophosphate (R01968, EC 3.1.3.5). Catalysed by 5'/3'-nucleotidase: DOM24_04455.
* dGMP <=> dGDP. ATP + dGMP <=> ADP + dGDP (R02090, EC 2.7.4.8). Catalysed by guanylate kinase: DOM24_13105.
* N6-Succino-2-amino-2'-deoxyadenylate => dZMP. N6-Succino-2-amino-2'-deoxyadenylate <=> dZMP + Fumarate (R12851, EC 4.3.2.2). Catalysed by adenylosuccinate lyase: DOM24_04415.
* dZMP => dZDP. dZMP + ATP <=> dZDP + ADP (R12852, EC 2.7.4.8). Catalysed by guanylate kinase: DOM24_13105.
* dZDP => dZTP. dZDP + ATP <=> dZTP + ADP (R12853, EC 2.7.4.6). Catalysed by nucleoside-diphosphate kinase: DOM24_02090.
* dGTP => Deoxyguanosine. dGTP + H2O <=> Deoxyguanosine + Triphosphate (R01856, EC 3.1.5.1). Catalysed by dGTPase: DOM24_09470.
* GTP => GMP. GTP + H2O <=> GMP + Diphosphate (R00426, EC 3.6.1.9). Catalysed by nucleoside triphosphate diphosphatase: DOM24_02450.
* GTP => Guanosine 3'-diphosphate 5'-triphosphate. ATP + GTP <=> AMP + Guanosine 3'-diphosphate 5'-triphosphate (R00429, EC 2.7.6.5). Catalysed by GTP pyrophosphokinase: DOM24_02440; GTP diphosphokinase / guanosine-3',5'-bis(diphosphate) 3'-diphosphatase: DOM24_13115.
* Guanosine 3'-diphosphate 5'-triphosphate <=> Guanosine 3',5'-bis(diphosphate). Guanosine 3'-diphosphate 5'-triphosphate + H2O <=> Guanosine 3',5'-bis(diphosphate) + Orthophosphate (R03409, EC 3.6.1.11, 3.6.1.40). Catalysed by exopolyphosphatase / guanosine-5'-triphosphate,3'-diphosphate pyrophosphatase: ppx (DOM24_02595).
* Guanosine 3',5'-bis(diphosphate) <=> GDP. Guanosine 3',5'-bis(diphosphate) + H2O <=> GDP + Diphosphate (R00336, EC 3.1.7.2). Catalysed by GTP diphosphokinase / guanosine-3',5'-bis(diphosphate) 3'-diphosphatase: DOM24_13115.
* GTP => 3',5'-Cyclic GMP. GTP <=> 3',5'-Cyclic GMP + Diphosphate (R00434, EC 4.6.1.1). Catalysed by adenylate cyclase: DOM24_05800.
* IDP <=> ITP. ATP + IDP <=> ADP + ITP (R00722, EC 2.7.4.6). Catalysed by nucleoside-diphosphate kinase: DOM24_02090.
* ITP => IMP. ITP + H2O <=> IMP + Diphosphate (R00720, EC 3.6.1.66). Catalysed by XTP/dITP diphosphohydrolase: rdgB; nucleoside triphosphate diphosphatase: DOM24_02450.
* ADP-ribose => D-Ribose 5-phosphate. ADP-ribose + H2O <=> AMP + D-Ribose 5-phosphate (R01054, EC 3.6.1.13, 3.6.1.-). Catalysed by ADP-ribose diphosphatase: DOM24_00860.
* alpha-D-Ribose 1-phosphate <=> D-Ribose 5-phosphate (R01057, EC 5.4.2.2). Catalysed by phosphomannomutase / phosphoglucomutase: DOM24_11145.
* XTP => Xanthosine 5'-phosphate. XTP + H2O <=> Xanthosine 5'-phosphate + Diphosphate (R02720, EC 3.6.1.66). Catalysed by XTP/dITP diphosphohydrolase: rdgB.
* dIDP <=> dITP. ATP + dIDP <=> ADP + dITP (R03530, EC 2.7.4.6). Catalysed by nucleoside-diphosphate kinase: DOM24_02090.
* dITP => 2'-Deoxyinosine 5'-phosphate. dITP + H2O <=> 2'-Deoxyinosine 5'-phosphate + Diphosphate (R03531, EC 3.6.1.66). Catalysed by XTP/dITP diphosphohydrolase: rdgB.
* 3'-AMP => Adenosine. 3'-AMP + H2O <=> Adenosine + Orthophosphate (R01562, EC 3.1.3.6). Catalysed by 5'/3'-nucleotidase: DOM24_04455.
* Guanosine 3'-phosphate => Guanosine. Guanosine 3'-phosphate + H2O <=> Guanosine + Orthophosphate (R02148, EC 3.1.3.6). Catalysed by 5'/3'-nucleotidase: DOM24_04455.
* Sulfate => Adenylyl sulfate. ATP + Sulfate <=> Diphosphate + Adenylyl sulfate (R00529, EC 2.7.7.4). Catalysed by sulfate adenylyltransferase subunit 1: DOM24_10180; sulfate adenylyltransferase subunit 2: DOM24_10185.

Compounds on the reference map, across all species
ATP; ADP; CO2; Ammonia; AMP; GDP; Glycine; DNA; GTP; RNA; Glyoxylate; 3'-Phosphoadenylyl sulfate; Adenosine 3',5'-bisphosphate; Sulfate; L-Glutamine; ITP; Urea; IDP; D-Ribose 5-phosphate; 5-Phospho-alpha-D-ribose 1-diphosphate; IMP; dATP; GMP; Adenine; Carbamoyl phosphate; dADP; Oxalate; Adenosine; Adenylyl sulfate; Guanine; Hypoxanthine; dGTP; HCO3-; Inosine; ADP-ribose; Deoxyguanosine; dAMP; dGDP; dGMP; Urate; Xanthine; Guanosine; Allantoate; Deoxyadenosine; 3',5'-Cyclic AMP; (S)-Ureidoglycolate; alpha-D-Ribose 1-phosphate; Xanthosine 5'-phosphate; XTP; Oxalureate; 3',5'-Cyclic GMP; Guanosine 3',5'-bis(diphosphate); P1,P4-Bis(5'-adenosyl)tetraphosphate; P1,P4-Bis(5'-guanosyl) tetraphosphate; dIDP; dITP; 3'-AMP; Oxamate; Xanthosine; (S)-Ureidoglycine; (R)(-)-Allantoin; (S)-Allantoin; 2',3'-Cyclic AMP; N-Formiminoglycine; 5-Phosphoribosylamine; Aminoimidazole ribotide; Adenosine tetraphosphate; Inosine 5'-tetraphosphate; N6-(1,2-Dicarboxyethyl)-AMP; 5'-Phosphoribosylglycinamide; 5-Amino-4-imidazolecarboxyamide; 5'-Phosphoribosyl-N-formylglycinamide; P1,P4-Bis(5'-xanthosyl) tetraphosphate; Guanosine 3'-diphosphate 5'-triphosphate; 2-(Formamido)-N1-(5'-phosphoribosyl)acetamidine; 1-(5'-Phosphoribosyl)-5-amino-4-imidazolecarboxamide; 1-(5'-Phosphoribosyl)-5-formamido-4-imidazolecarboxamide; 1-(5-Phospho-D-ribosyl)-5-amino-4-imidazolecarboxylate; 1-(5'-Phosphoribosyl)-5-amino-4-(N-succinocarboxamide)-imidazole; 5-Aminoimidazole; Deoxyinosine; Urate-3-ribonucleoside; 5-Ureido-4-imidazole carboxylate; 5-Amino-4-imidazole carboxylate; Acetyl adenylate; Guanosine 3'-phosphate; 2',3'-Cyclic GMP; Imidazolone; 2'-Deoxyinosine 5'-phosphate; P1,P3-Bis(5'-adenosyl) triphosphate; 5'-Benzoylphosphoadenosine; 5'-Butyrylphosphoinosine; 5-Hydroxyisourate; 5-Hydroxy-2-oxo-4-ureido-2,5-dihydro-1H-imidazole-5-carboxylate; 5-Carboxyamino-1-(5-phospho-D-ribosyl)imidazole; N6-Succino-2-amino-2'-deoxyadenylate; dZMP; dZDP; dZTP; 8-Hydroxyadenine; 2,8-Dihydroxyadenine

Modules complete in this genome
* De novo purine biosynthesis, PRPP + glutamine => IMP (M00048)
* Adenine ribonucleotide biosynthesis, IMP => ADP,ATP (M00049)
* Guanine ribonucleotide biosynthesis, IMP => GDP,GTP (M00050)
* Deoxyribonucleotide biosynthesis, ADP/GDP/CDP/UDP => dATP/dGTP/dCTP/dUTP (M00053)
* PRPP biosynthesis, ribose-5P => PRPP (M00005)

Related pathways
* Pentose phosphate pathway; Arginine biosynthesis; Alanine, aspartate and glutamate metabolism; Glycine, serine and threonine metabolism; Histidine metabolism; Glyoxylate and dicarboxylate metabolism; Thiamine metabolism; Riboflavin metabolism; Folate biosynthesis
